Organism: Rhodovulum imhoffii. Proteins placed by automatic annotation (unreviewed entries).

Sub-pathway: 4-methyl-5-(2-phosphoethyl)-thiazole from 5-(2-hydroxyethyl)-4-methylthiazole
Step 1 of 1: hydroxyethylthiazole kinase (EC 2.7.1.50). Genes: thiM (C8N32_1255, A0A2T5BNV0)
  5-(2-hydroxyethyl)-4-methylthiazole + ATP = 4-methyl-5-(2-phosphooxyethyl)-thiazole + ADP + H(+) [RHEA:24212]

Sub-pathway: thiamine phosphate from 4-amino-2-methyl-5-diphosphomethylpyrimidine and 4-methyl-5-(2-phosphoethyl)-thiazole
Step 1 of 1: thiamine phosphate synthase (EC 2.5.1.3). Genes: thiE (C8N32_1254, A0A2T5BNW5)
  2-(2-carboxy-4-methylthiazol-5-yl)ethyl phosphate + 4-amino-2-methyl-5-(diphosphooxymethyl)pyrimidine + 2 H(+) = thiamine phosphate + CO2 + diphosphate [RHEA:47848]
  2-[(2R,5Z)-2-carboxy-4-methylthiazol-5(2H)-ylidene]ethyl phosphate + 4-amino-2-methyl-5-(diphosphooxymethyl)pyrimidine + 2 H(+) = thiamine phosphate + CO2 + diphosphate [RHEA:47844]
  4-methyl-5-(2-phosphooxyethyl)-thiazole + 4-amino-2-methyl-5-(diphosphooxymethyl)pyrimidine + H(+) = thiamine phosphate + diphosphate [RHEA:22328]

Not placed at a step:
Member: phosphomethylpyrimidine synthase (EC 4.1.99.17). Genes: thiC (C8N32_12036, A0A2T5BPG0)
  5-amino-1-(5-phospho-beta-D-ribosyl)imidazole + S-adenosyl-L-methionine = 4-amino-2-methyl-5-(phosphooxymethyl)pyrimidine + CO + 5'-deoxyadenosine + formate + L-methionine + 3 H(+) [RHEA:24840]
Other members. Genes: C8N32_1253 (A0A2T5BNX5)

Pathway: thiamine diphosphate biosynthesis (cofactor biosynthesis) in Rhodovulum imhoffii.
